O-Antigen nucleotide sugar biosynthesis - Streptomyces fildesensis DSM 41987
KEGG pathway sfil00541
Organism: Streptomyces fildesensis DSM 41987 (Prokaryotes > Bacteria > Actinomycetota > Kitasatosporales)
Projected from a reference pathway through KEGG orthologs, so not all of it need apply to this organism.
Only part of this genome's gene assignments is listed here.
Class: Metabolism > Glycan biosynthesis and metabolism

Reactions:
* N-Acetyl-alpha-D-glucosamine 1-phosphate => UDP-N-acetyl-alpha-D-glucosamine. UTP + N-Acetyl-alpha-D-glucosamine 1-phosphate <=> Diphosphate + UDP-N-acetyl-alpha-D-glucosamine (R00416, EC 2.7.7.23). Catalysed by bifunctional UDP-N-acetylglucosamine pyrophosphorylase / glucosamine-1-phosphate N-acetyltransferase: glmU (ACQFX6_16670).
